MapMan bin: Cell cycle organisation > DNA replication > preinitiation > chromatin stabilizing factor (TSK)
Species: Quercus lobata
Database: MapMan bin assignment (PLAZA 5.0)
Identifier: 13.2.1.7
Parent bin: Cell cycle organisation > DNA replication > preinitiation

Genes assigned to this bin (1):
- QL06p030436
